MapMan bin: Protein biosynthesis > ribosome biogenesis > large ribosomal subunit (LSU) > LSU proteome > component RPL12
Species: Lupinus albus
Database: MapMan bin assignment (PLAZA 5.0)
Identifier: 17.1.2.1.12
Parent bin: Protein biosynthesis > ribosome biogenesis > large ribosomal subunit (LSU) > LSU proteome

Genes assigned to this bin (5):
- Lalb_Chr19g0137241
- Lalb_Chr01g0004301
- Lalb_Chr14g0374651
- Lalb_Chr03g0027371
- Lalb_Chr22g0350241
